# External stimuli response > light

Organism: Glycine max
Source: MapMan bin assignment (PLAZA 5.0)

External stimuli response > light > red/far red light (42):
E4, Glyma.03G227333, LOC100500150, LOC100776980, LOC100778303, LOC100780566, LOC100784300, LOC100784531, LOC100788171, LOC100788491, LOC100789256, LOC100789324, LOC100791329, LOC100792121, LOC100794865, LOC100794974, LOC100795918, LOC100797225, LOC100798457, LOC100799267, LOC100800166, LOC100802144, LOC100802282, LOC100804420, LOC100805377,
LOC100810223, LOC100812857, LOC100813452, LOC100813745, LOC100814153, LOC100817034, LOC100820151, LOC102659557, LOC102665366, LOC102668990, PHYA, PHYA3, PHYB, PHYE1, PHYE2, PIF4A, PIF4B

External stimuli response > light > UV-A/blue light (77):
- LOC100777509 (transcription factor bHLH137)
- LOC100817565 (phototropin-1)
- LOC100808627 (cryptochrome-2-like)
- LOC100819517 (transcription factor bHLH63)
- LOC102662885 (protein PHYTOCHROME KINASE SUBSTRATE 4)
- LOC100808154 (protein PHYTOCHROME KINASE SUBSTRATE 1)
- LOC100787749 (transcription factor bHLH74)
- LOC100820227 (serine/threonine-protein kinase BLUS1)
- Glyma.02G106800
- ZTL2 (clock-associated PAS protein ZEITLUPE 2)
- LOC100810928 (uncharacterized LOC100810928)
- LOC100811572 (protein PHYTOCHROME KINASE SUBSTRATE 1)
- LOC100799646 (transcription factor bHLH79)
- CRY1a (cryptochrome 1)
- LOC100803700 (transcription factor BEE 1)
- LOC100815684 (protein BIC1)
- LOC100815428 (cryptochrome-1-like)
- FKF1 (circadian clock-associated FKF1)
- LOC100806696 (transcription factor bHLH137)
- CIB1 (basic helix-loop-helix transcription activator CIB1)
- LOC100777819 (transcription factor bHLH79)
- LOC100805523 (adagio protein 1)
- LOC100786551 (cryptochrome-1-like)
- LOC100783810 (transcription factor bHLH49)
- LOC121174206 (uncharacterized LOC121174206)
- LOC100814124 (transcription factor bHLH48)
- LOC100779351 (uncharacterized LOC100779351)
- LOC100797839 (cryptochrome-1-like)
- LOC100815751 (transcription factor bHLH63)
- LOC100127361 (root phototropism protein 2-like)
- LOC100810945 (transcription factor BEE 1)
- LOC100794464 (transcription factor bHLH74)
- LOC100799133 (transcription factor bHLH48)
- LOC100776143 (transcription factor bHLH62)
- LOC100776796 (phototropin-1)
- LOC100801233 (transcription factor bHLH62)
- ZTL (adagio protein 1)
- LOC100776768 (root phototropism protein 2)
- LOC100775429 (protein PHYTOCHROME KINASE SUBSTRATE 4)
- LOC100787699 (transcription factor bHLH62)
- LOC100812081 (transcription factor bHLH62)
- LOC100812253 (adagio protein 3)
- LOC100798855 (transcription factor bHLH63)
- LOC100820096 (phototropin-2)
- LOC102662483 (transcription factor bHLH74)
- LOC100794893 (transcription factor BHLH094)
- LOC100793911 (protein BIC1)
- LOC100801930 (transcription factor bHLH74)
- GIGANTEA (protein GIGANTEA)
- LOC100777160 (transcription factor BEE 3)
- PTF1 (transcription factor bHLH48-like)
- LOC100809878 (transcription factor bHLH79-like)
- LOC100782043 (root phototropism protein 2)
- ZTL1 (PAS protein ZEITLUPE 1)
- LOC100796018 (transcription factor bHLH137)
- LOC100790417 (transcription factor bHLH137)
- LOC100778795 (transcription factor BHLH089)
- Glyma.18G120000
- PLP2 (proteolipid protein 2 (colonic epithelium-enriched))
- LOC100781641 (protein GIGANTEA)
- LOC100797720 (transcription factor bHLH49)
- LOC100804863 (protein PHYTOCHROME KINASE SUBSTRATE 4)
- E2 (protein GIGANTEA)
- LOC100798837 (root phototropism protein 2)
- LOC100792377 (uncharacterized LOC100792377)
- PLP1 (PAS/LOV protein 1)
- LOC100784478 (transcription factor BHLH089)
- LOC100804783 (phototropin-2)
- LOC100306638 (helix loop helix domain-containing protein)
- LOC100500466 (uncharacterized LOC100500466)
- CRY2B (cryptochrome-2b)
- LOC100804524 (phototropin-1)
- LOC100782014 (transcription factor BHLH094)
- LOC100810862 (transcription factor bHLH48)
- LOC100806942 (transcription factor BEE 1)
- LOC100233234 (cryptochrome 2)
- LOC100783312 (cryptochrome DASH, chloroplastic/mitochondrial)

External stimuli response > light > UV-B light (7):
- LOC100776580 (ultraviolet-B receptor UVR8)
- BZIP36 (bZIP transcription factor bZIP36)
- STF2 (transcription factor STF2)
- BZIP69 (bZIP transcription factor bZIP69)
- LOC100792894 (ultraviolet-B receptor UVR8)
- LOC100783826 (transcription factor HY5-like)
- LOC100818229 (ultraviolet-B receptor UVR8)

Identifier: 26.1
Parent bin: External stimuli response
Child terms with annotated genes: External stimuli response > light > red/far red light (42); External stimuli response > light > UV-A/blue light (77); External stimuli response > light > UV-B light (7)
